Organism: Paenibacillus herberti. Proteins placed by automatic annotation (unreviewed entries).

Sub-pathway: CO(2) and NH(3) from urea (urease route)
Step 1 of 1: urease (EC 3.5.1.5). Genes: ureA (CGZ75_06685, A0A229P338), ureC (CGZ75_06690, A0A229P386)
  urea + 2 H2O + H(+) = hydrogencarbonate + 2 NH4(+) [RHEA:20557]

Pathway: urea degradation (nitrogen metabolism) in Paenibacillus herberti.
